AGORA2 Dermabacter sp HFH0086: Valine, leucine, and isoleucine metabolism
Organism: Dermabacter sp HFH0086
23 reactions and 13 genes.

- (R)-2,3-Dihydroxy-3-methylpentanoate + NADP+ ⇌ (R)-3-Hydroxy-3-methyl-2-oxopentanoate + H+ + NADPH in the cytosol. (R)-2,3-Dihydroxy-3-methylpentanoate:NADP+ oxidoreductase (EC 1.1.1.86), encoded by HMPREF1484_RS09260. MetaNetX MNXR83171.
- (S)-2-Aceto-2-hydroxybutanoate ⇌ (R)-3-Hydroxy-3-methyl-2-oxopentanoate in the cytosol. (S)-2-Aceto-2-hydroxybutanoate isomerase (EC 1.1.1.86, 5.4.99.3), encoded by HMPREF1484_RS09260. MetaNetX MNXR76597.
- (R)-2,3-Dihydroxy-3-methylbutanoate → 3-methyl-2-oxobutanoate + H2O in the cytosol. dihydroxy-acid dehydratase (2,3-dihydroxy-3-methylbutanoate) (EC 4.2.1.9), encoded by HMPREF1484_RS09275. MetaNetX MNXR68691.
- 3-Carboxy-3-hydroxy-4-methylpentanoate + CoA + H+ ⇌ 3-methyl-2-oxobutanoate + Acetyl-CoA + H2O in the cytosol. 3-methyl-2-oxobutanoate synthase (EC 2.3.3.13, 4.1.3.12), encoded by HMPREF1484_RS07660. MetaNetX MNXR3135.
- 2-Oxoglutarate + L-valine ⇌ 3-methyl-2-oxobutanoate + L-glutamate in the cytosol. Valine Transaminase (EC 2.6.1.42, 2.6.1.6), encoded by HMPREF1484_RS09250. KEGG R01214; MetaNetX MNXR96230.
- 2-Oxoglutarate + L-isoleucine ⇌ 3-methyl-2-oxopentanoate + L-glutamate in the cytosol. Isoleucine Transaminase (EC 2.6.1.42), encoded by HMPREF1484_RS09250. Rhea 24804; KEGG R02199; MetaNetX MNXR96228.
- 3-methyl-2-oxopentanoate + CoA + NAD+ → 2-methylbutanoyl-CoA(4-) + CO2 + NADH in the cytosol. 2-oxoisovalerate dehydrogenase (acylating; 3-methyl-2-oxopentanoate) (EC 1.2.1.25), no gene assigned. MetaNetX MNXR79602.
- 2-methylbutanoyl-CoA(4-) + dihydrolipoamide ⇌ S-(2-Methylbutanoyl)-dihydrolipoamide + CoA in the cytosol. (S)-2-methylbutanoyl-CoA:enzyme N6-(dihydrolipoyl)lysine S-(2-methylbutanoyl)transferase (EC 2.3.1.168), encoded by HMPREF1484_RS07930. MetaNetX MNXR80058.
- dihydrolipoamide + Isovaleryl-CoA ⇌ S-(2-Methylbutanoyl)-dihydrolipoamide + CoA in the cytosol. 3-methylbutanoyl-CoA:enzyme N6-(dihydrolipoyl)lysine (EC 2.3.1.168), encoded by HMPREF1484_RS07930. MetaNetX MNXR80105.
- 2-Oxoglutarate + L-leucine ⇌ 4-methyl-2-oxopentanoate + L-glutamate in the cytosol. Leucine Transaminase (EC 2.6.1.42, 2.6.1.6, 2.6.1.67), encoded by HMPREF1484_RS09250. Rhea 18324; KEGG R01090; MetaNetX MNXR96229.
- 4-methyl-2-oxopentanoate + CoA + NAD+ ⇌ CO2 + Isovaleryl-CoA + NADH in the cytosol. 2-oxoisovalerate dehydrogenase (acylating; 4-methyl-2-oxopentaoate) (EC 1.2.1.25), no gene assigned. MetaNetX MNXR3955.
- (R)-2,3-Dihydroxy-3-methylpentanoate → 3-methyl-2-oxopentanoate + H2O in the cytosol. Dihydroxy-acid dehydratase (2,3-dihydroxy-3-methylpentanoate) (EC 4.2.1.9), encoded by HMPREF1484_RS09275. MetaNetX MNXR79704.
- dihydrolipoamide + isobutyryl-CoA(4-) ⇌ S-(2-Methylpropanoyl)-dihydrolipoamide + CoA in the cytosol. 2-methylpropanoyl-coa[c]:enzyme N6-(dihydrolipoyl)lysine (EC 2.3.1.168), encoded by HMPREF1484_RS07930. MetaNetX MNXR79575.
- 3-Carboxy-2-hydroxy-4-methylpentanoate + NAD+ ⇌ 3-Carboxy-4-methyl-2-oxopentanoate + H+ + NADH in the cytosol. 3-isopropylmalate dehydrogenase (EC 1.1.1.85), encoded by HMPREF1484_RS09255. MetaNetX MNXR3132.
- 3-Carboxy-2-hydroxy-4-methylpentanoate ⇌ 2-Isopropylmaleate + H2O in the cytosol. 3-isopropylmalate dehydratase (EC 4.2.1.33), encoded by HMPREF1484_RS09125 or HMPREF1484_RS09130 or (HMPREF1484_RS09130 and HMPREF1484_RS09125). MetaNetX MNXR3134.
- 2-Isopropylmaleate + H2O ⇌ 3-Carboxy-3-hydroxy-4-methylpentanoate in the cytosol. 2-isopropylmalate hydratase (EC 4.2.1.33), encoded by HMPREF1484_RS09125 or HMPREF1484_RS09130 or (HMPREF1484_RS09125 and HMPREF1484_RS09130). MetaNetX MNXR3133.
- (R)-2,3-Dihydroxy-3-methylbutanoate + NADP+ ⇌ (S)-2-Acetolactate + H+ + NADPH in the cytosol. ketol-acid reductoisomerase (2,3-dihydroxy-3-methylbutanoate) (EC 1.1.1.86), encoded by HMPREF1484_RS09260. MetaNetX MNXR69294.
- (S)-2-Acetolactate + Thiamine diphosphate ⇌ Hydroxy ethyl Thiamin diphosphate + Pyruvate in the cytosol. 2-Acetolactate pyruvate-lyase (carboxylating) (EC 2.2.1.6), encoded by HMPREF1484_RS09270 and HMPREF1484_RS09265. MetaNetX MNXR70454.
- 2-Oxobutanoate + Hydroxy ethyl Thiamin diphosphate ⇌ (S)-2-Aceto-2-hydroxybutanoate + Thiamine diphosphate in the cytosol. (S)-2-Aceto-2-hydroxybutanoate pyruvate-lyase (carboxylating) (EC 2.2.1.6), encoded by HMPREF1484_RS09265 and HMPREF1484_RS09270. MetaNetX MNXR79679.
- H+ + Pyruvate + Thiamine diphosphate → CO2 + Hydroxy ethyl Thiamin diphosphate in the cytosol. pyruvatethiamin diphosphate acetaldehydetransferase (EC 2.2.1.6), encoded by (HMPREF1484_RS09265 and HMPREF1484_RS09270) or HMPREF1484_RS07815 or (HMPREF1484_RS01480 and HMPREF1484_RS01475). MetaNetX MNXR73600.
- S-Acetyldihydrolipoamide + Thiamine diphosphate → Hydroxy ethyl Thiamin diphosphate + lipoamide in the cytosol. Lipoamide synthase (EC 1.2.4.1), encoded by HMPREF1484_RS07815 or (HMPREF1484_RS01475 and HMPREF1484_RS01480). MetaNetX MNXR79609.
- (S)-2-Acetolactate ⇌ 2-Oxo-3-hydroxyisovalerate in the cytosol. (S)-2-Acetolactate isomerase (EC 5.4.99.3, 1.1.1.86), encoded by HMPREF1484_RS09260. MetaNetX MNXR74397.
- (R)-2,3-Dihydroxy-3-methylbutanoate + NADP+ ⇌ 2-Oxo-3-hydroxyisovalerate + H+ + NADPH in the cytosol. ketol-acid reductoisomerase (2,3-dihydroxy-3-methylbutanoate) (EC 1.1.1.86), encoded by HMPREF1484_RS09260. MetaNetX MNXR74267.

Genes: HMPREF1484_RS09260, HMPREF1484_RS07930, HMPREF1484_RS07660, HMPREF1484_RS09265, HMPREF1484_RS09270, HMPREF1484_RS07815, HMPREF1484_RS01480, HMPREF1484_RS01475, HMPREF1484_RS09275, HMPREF1484_RS09250, HMPREF1484_RS09255, HMPREF1484_RS09125, HMPREF1484_RS09130